# Xylene degradation - Acetobacter oryzoeni
KEGG pathway aoy00622
Organism: Acetobacter oryzoeni (Prokaryotes > Bacteria > Alphaproteobacteria > Acetobacter)
Derived from the reference map by orthology, which does not show that the pathway is active here.
Class: Metabolism > Xenobiotics biodegradation and metabolism

## Reactions
4-Methylcatechol => 2-Hydroxy-5-methyl-cis,cis-muconic semialdehyde. 4-Methylcatechol + Oxygen <=> 2-Hydroxy-5-methyl-cis,cis-muconic semialdehyde (R05295, EC 1.13.11.2). Catalysed by catechol 2,3-dioxygenase: EOV40_011455.
2,3-Dihydroxytoluene => 2-Hydroxy-6-keto-2,4-heptadienoate. 2,3-Dihydroxytoluene + Oxygen <=> 2-Hydroxy-6-keto-2,4-heptadienoate (R04089, EC 1.13.11.2). Catalysed by catechol 2,3-dioxygenase: EOV40_011455.
